# Oxidative phosphorylation - Clavibacter capsici
KEGG pathway ccap00190
Organism: Clavibacter capsici (Prokaryotes > Bacteria > Actinomycetota > Clavibacter)
Genes are placed on KEGG's reference pathway by orthology. The organism may not use every step.
Class: Metabolism > Energy metabolism

Reactions
* Succinate + Quinone => Fumarate + Hydroquinone. Quinone + Succinate <=> Hydroquinone + Fumarate (R02164, EC 1.3.5.1). Catalysed by succinate dehydrogenase flavoprotein subunit: AES38_04385; succinate dehydrogenase iron-sulfur subunit: AES38_04380; succinate dehydrogenase cytochrome b subunit: AES38_04395; succinate dehydrogenase membrane anchor subunit: AES38_04390.

Other genes on the map
* AES38_11020: NADH dehydrogenase [K03885; EC 1.6.5.9]
* AES38_08925: ubiquinol-cytochrome C reductase [K03890; EC 7.1.1.8]
* AES38_08930: ubiquinol-cytochrome c reductase cytochrome b subunit [K03891; EC 7.1.1.8]
* AES38_08920: cystathionine beta-lyase [K03889; EC 7.1.1.8]
* AES38_08385: protoheme IX farnesyltransferase [K02257; EC 2.5.1.141]
* AES38_08950: cytochrome c oxidase subunit IV [K27109; EC 7.1.1.9]
* AES38_08915: cytochrome B [K02276; EC 7.1.1.9]
* AES38_08955: cytochrome C oxidase subunit I [K02274; EC 7.1.1.9]
* AES38_08960: cytochrome C oxidase subunit II [K02275; EC 7.1.1.9]
* AES38_08380: cytochrome oxidase assembly protein [K02259; EC 1.17.99.9]
* AES38_07335: cytochrome BD ubiquinol oxidase subunit I [K00425; EC 7.1.1.7]
* AES38_07340: cytochrome C oxidase assembly protein [K00426; EC 7.1.1.7]
* AES38_05425: ATP synthase F0F1 subunit alpha [K02111; EC 7.1.2.2, 7.2.2.1]
* AES38_05435: ATP F0F1 synthase subunit beta [K02112; EC 7.1.2.2, 7.2.2.1]
* AES38_05430: ATP synthase F0F1 subunit gamma [K02115]
* AES38_05420: ATP synthase F0F1 subunit delta [K02113]
* AES38_05440: ATP synthase F0F1 subunit epsilon [K02114]
* AES38_05405: ATP synthase F0F1 subunit A [K02108]
* AES38_05415: ATP synthase F0F1 subunit B [K02109]
* AES38_05410: ATP F0F1 synthase subunit C [K02110]
* AES38_03765: inorganic pyrophosphatase [K01507; EC 3.6.1.1]
* AES38_12070: polyphosphate kinase [K00937; EC 2.7.4.1]

Modules complete in this genome
* Succinate dehydrogenase, prokaryotes (M00149)
* Cytochrome bc1 complex respiratory unit (M00151)
* Cytochrome c oxidase, prokaryotes (M00155)
* F-type ATPase, prokaryotes and chloroplasts (M00157)
